PECAM1
Organism: Canis lupus familiaris

Ligands in cell-cell communication lists:
1. CD177: listed by ConnectomeDB2025; inferred from the human pair; PMID 20194726
2. CD38: listed by ConnectomeDB2025; inferred from the human pair; PMID 26407101
3. LGALS3 (Galectin-3): listed by ConnectomeDB2025; inferred from the human pair; PMID 28364041
4. MMP2: listed by ConnectomeDB2025; inferred from the human pair; PMID 30793207
5. PECAM1: listed by ConnectomeDB2025; inferred from the human pair; PMID 8702505